Organism: Mus musculus (translated from human by orthology)

Regulation collected from pathway and interaction resources:
- Signalling regulators without a cited paper, each activates [this gene product]: Aurkb, Cdk4, Cdk6, Hipk4, Tgfbr2 [Wang]
- Ar (Androgen receptor) regulates transcription of [this gene product] [HTRIdb; PMID 20610535]
- Hoxa9 (Homeobox protein Hox-A9) induces transcription of [this gene product] [NTNU.Curated; PMID 19620287]
- Binding partners, no direction known: Borcs6 [HuRI, IntAct; PMID 32296183]; Fhl2 [HINT, HuRI, IntAct; PMID 33961781, 32296183]; Hmgb2 [HuRI, IntAct; PMID 31515488, 32296183]; Hoxb6 [HPRD, SPIKE; PMID 10906782, 7729685, 16189514]; Nup58 [HINT, HuRI, IntAct; PMID 35914814, 32296183, 32814053]; Pbx2 [HINT, HPRD, IntAct, SPIKE; PMID 19559479, 33961781, 35914814, 9482739]; Pbx4 [HINT, HuRI, IntAct; PMID 33961781, 32296183]; Vps37c [HuRI, IntAct; PMID 31515488, 32296183]

Target: Pknox1
Identifier: O70477
Protein name: Homeobox protein PKNOX1